AMP biosynthesis via de novo pathway in Cohnella faecalis

Class: Purine metabolism. Proteins placed by automatic annotation (unreviewed entries).

Sub-pathway: AMP from IMP
Step 1 of 2: adenylosuccinate synthase (EC 6.3.4.4). Genes: purA (D3H35_24260, A0A398CHK1)
  IMP + L-aspartate + GTP = N(6)-(1,2-dicarboxyethyl)-AMP + GDP + phosphate + 2 H(+) [RHEA:15753]
Step 2 of 2: adenylosuccinate lyase (EC 4.3.2.2). Genes: D3H35_16645 (A0A398CJ32)
  N(6)-(1,2-dicarboxyethyl)-AMP = fumarate + AMP [RHEA:16853]
  (2S)-2-[5-amino-1-(5-phospho-beta-D-ribosyl)imidazole-4-carboxamido]succinate = 5-amino-1-(5-phospho-beta-D-ribosyl)imidazole-4-carboxamide + fumarate [RHEA:23920]
